Naphthalene degradation - Lysinibacillus fusiformis
KEGG pathway lfu00626
Organism: Lysinibacillus fusiformis (Prokaryotes > Bacteria > Bacilli > Lysinibacillus)
Derived from the reference map by orthology, which does not show that the pathway is active here.
Class: Metabolism > Xenobiotics biodegradation and metabolism

## Reactions
  1-Hydroxymethylnaphthalene => 1-Naphthaldehyde. 1-Hydroxymethylnaphthalene + NAD+ <=> 1-Naphthaldehyde + NADH + H+ (R06917, EC 1.1.1.1). Catalysed by alcohol dehydrogenase: HR49_11570; S-(hydroxymethyl)glutathione dehydrogenase / alcohol dehydrogenase: HR49_13475, HR49_12015; alcohol dehydrogenase: HR49_06220.
  (2-Naphthyl)methanol => 2-Naphthaldehyde. (2-Naphthyl)methanol + NAD+ <=> 2-Naphthaldehyde + NADH + H+ (R06927, EC 1.1.1.1). Catalysed by alcohol dehydrogenase: HR49_11570; S-(hydroxymethyl)glutathione dehydrogenase / alcohol dehydrogenase: HR49_13475, HR49_12015; alcohol dehydrogenase: HR49_06220.
